Starch and sucrose metabolism in Lactobacillus nodensis DSM 19682 JCM 14932 NBRC 107160
Subsystem of EMBL GEMs Lactobacillus nodensis DSM 19682 JCM 14932 NBRC 107160, a genome-scale metabolic model of Lactobacillus nodensis DSM 19682 JCM 14932 NBRC 107160. It holds 4 reactions and 4 genes.
The model file names no subsystems; reactions are grouped by the subsystem or pathway that their identifiers have in BiGG, VMH, KEGG or MetaCyc, so a group may be only a fragment of its pathway.

1. Beta-glucosidase, EC 3.2.1.74
   H2O + Cellobiose → 2 D-Glucose  (cytosol)
   Genes: WP_025025025.1

2. Beta-glucoside kinase
   ATP + H2O + Cellobiose → ADP + D-Glucose 6-phosphate + D-Glucose + H+  (cytosol)
   Genes: WP_025025206.1

3. Alpha glucosidase, EC 3.2.1.20
   H2O + Maltose → 2 D-Glucose  (cytosol)
   Genes: WP_025024517.1

4. Maltose phosphorylase, EC 2.4.1.8
   Maltose + Phosphate → D-Glucose + Beta D Glucose 1 phosphate  (cytosol)
   Genes: WP_051528040.1